A KEGG organism pathway
Organism: Cutibacterium avidum (Prokaryotes > Bacteria > Actinomycetota > Cutibacterium)
Genes are placed on KEGG's reference pathway by orthology. The organism may not use every step.

[Reactions]
* UDP-N-acetyl-alpha-D-glucosamine => UDP-N-acetyl-3-(1-carboxyvinyl)-D-glucosamine. Phosphoenolpyruvate + UDP-N-acetyl-alpha-D-glucosamine <=> UDP-N-acetyl-3-(1-carboxyvinyl)-D-glucosamine + Orthophosphate (R00660, EC 2.5.1.7). Catalysed by UDP-N-acetylglucosamine 1-carboxyvinyltransferase: PALO_04855.
* UDP-N-acetyl-3-(1-carboxyvinyl)-D-glucosamine => UDP-N-acetylmuramate. UDP-N-acetylmuramate + NAD+ <=> UDP-N-acetyl-3-(1-carboxyvinyl)-D-glucosamine + NADH + H+ (R03191, EC 1.3.1.98). Catalysed by UDP-N-acetylmuramate dehydrogenase: murB (PALO_01550).
* UDP-N-acetylmuramate => UDP-N-acetylmuramoyl-L-alanine. ATP + UDP-N-acetylmuramate + L-Alanine <=> ADP + Orthophosphate + UDP-N-acetylmuramoyl-L-alanine (R03193, EC 6.3.2.8). Catalysed by UDP-N-acetylmuramate--alanine ligase: PALO_07025.
* UDP-N-acetylmuramoyl-L-alanine => UDP-N-acetylmuramoyl-L-alanyl-D-glutamate. ATP + UDP-N-acetylmuramoyl-L-alanine + D-Glutamate <=> ADP + Orthophosphate + UDP-N-acetylmuramoyl-L-alanyl-D-glutamate (R02783, EC 6.3.2.9). Catalysed by UDP-N-acetylmuramoylalanine--D-glutamate ligase: murD (PALO_07040).
* UDP-N-acetylmuramoyl-L-alanyl-gamma-D-glutamyl-L-lysine + D-Alanyl-D-alanine => UDPMurNAc(oyl-L-Ala-D-gamma-Glu-L-Lys-D-Ala-D-Ala). ATP + UDP-N-acetylmuramoyl-L-alanyl-gamma-D-glutamyl-L-lysine + D-Alanyl-D-alanine <=> ADP + Orthophosphate + UDPMurNAc(oyl-L-Ala-D-gamma-Glu-L-Lys-D-Ala-D-Ala) (R04573, EC 6.3.2.10). Catalysed by UDP-N-acetylmuramoyl-tripeptide--D-alanyl-D-alanine ligase: PALO_07050.
* UDPMurNAc(oyl-L-Ala-D-gamma-Glu-L-Lys-D-Ala-D-Ala) + di-trans,poly-cis-Undecaprenyl phosphate => MurAc(oyl-L-Ala-D-gamma-Glu-L-Lys-D-Ala-D-Ala)-diphospho-undecaprenol. UDPMurNAc(oyl-L-Ala-D-gamma-Glu-L-Lys-D-Ala-D-Ala) + di-trans,poly-cis-Undecaprenyl phosphate <=> UMP + MurAc(oyl-L-Ala-D-gamma-Glu-L-Lys-D-Ala-D-Ala)-diphospho-undecaprenol (R05629, EC 2.7.8.13). Catalysed by phospho-N-acetylmuramoyl-pentapeptide-transferase: mraY (PALO_07045).
* MurAc(oyl-L-Ala-D-gamma-Glu-L-Lys-D-Ala-D-Ala)-diphospho-undecaprenol => Undecaprenyl-diphospho-N-acetylmuramoyl-(N-acetylglucosamine)-L-alanyl-gamma-D-glutamyl-L-lysyl-D-alanyl-D-alanine. MurAc(oyl-L-Ala-D-gamma-Glu-L-Lys-D-Ala-D-Ala)-diphospho-undecaprenol + UDP-N-acetyl-alpha-D-glucosamine <=> Undecaprenyl-diphospho-N-acetylmuramoyl-(N-acetylglucosamine)-L-alanyl-gamma-D-glutamyl-L-lysyl-D-alanyl-D-alanine + UDP (R05662, EC 2.4.1.227). Catalysed by UDP-N-acetylglucosamine--N-acetylmuramyl-(pentapeptide) pyrophosphoryl-undecaprenol N-acetylglucosamine transferase: PALO_07030.
* Undecaprenyl-diphospho-N-acetylmuramoyl-(N-acetylglucosamine)-L-alanyl-gamma-D-glutamyl-L-lysyl-D-alanyl-D-alanine => Undecaprenyl-diphospho-N-acetylmuramoyl-(N-acetylglucosamine)-L-alanyl-D-isoglutaminyl-L-lysyl-D-alanyl-D-alanine. ATP + Undecaprenyl-diphospho-N-acetylmuramoyl-(N-acetylglucosamine)-L-alanyl-gamma-D-glutamyl-L-lysyl-D-alanyl-D-alanine + Ammonia <=> ADP + Orthophosphate + Undecaprenyl-diphospho-N-acetylmuramoyl-(N-acetylglucosamine)-L-alanyl-D-isoglutaminyl-L-lysyl-D-alanyl-D-alanine (R05030, EC 6.3.5.13). Catalysed by lipid II isoglutaminyl synthase (glutamine-hydrolysing): PALO_02720; lipid II isoglutaminyl synthase (glutamine-hydrolysing): PALO_02725.
* UDP-N-acetylmuramoyl-L-alanyl-D-glutamate => UDP-N-acetylmuramoyl-L-alanyl-gamma-D-glutamyl-meso-2,6-diaminopimelate. ATP + UDP-N-acetylmuramoyl-L-alanyl-D-glutamate + meso-2,6-Diaminoheptanedioate <=> ADP + Orthophosphate + UDP-N-acetylmuramoyl-L-alanyl-gamma-D-glutamyl-meso-2,6-diaminopimelate (R02788, EC 6.3.2.13). Catalysed by UDP-N-acetylmuramoyl-L-alanyl-D-glutamate--2,6-diaminopimelate ligase: PALO_07055.
* UDP-N-acetylmuramoyl-L-alanyl-gamma-D-glutamyl-meso-2,6-diaminopimelate + D-Alanyl-D-alanine => UDP-N-acetylmuramoyl-L-alanyl-D-glutamyl-6-carboxy-L-lysyl-D-alanyl-D-alanine. ATP + UDP-N-acetylmuramoyl-L-alanyl-gamma-D-glutamyl-meso-2,6-diaminopimelate + D-Alanyl-D-alanine <=> ADP + Orthophosphate + UDP-N-acetylmuramoyl-L-alanyl-D-glutamyl-6-carboxy-L-lysyl-D-alanyl-D-alanine (R04617, EC 6.3.2.10). Catalysed by UDP-N-acetylmuramoyl-tripeptide--D-alanyl-D-alanine ligase: PALO_07050.
* UDP-N-acetylmuramoyl-L-alanyl-D-glutamyl-6-carboxy-L-lysyl-D-alanyl-D-alanine + di-trans,poly-cis-Undecaprenyl phosphate => Undecaprenyl-diphospho-N-acetylmuramoyl-L-alanyl-D-glutamyl-meso-2,6-diaminopimeloyl-D-alanyl-D-alanine. UDP-N-acetylmuramoyl-L-alanyl-D-glutamyl-6-carboxy-L-lysyl-D-alanyl-D-alanine + di-trans,poly-cis-Undecaprenyl phosphate <=> UMP + Undecaprenyl-diphospho-N-acetylmuramoyl-L-alanyl-D-glutamyl-meso-2,6-diaminopimeloyl-D-alanyl-D-alanine (R05630, EC 2.7.8.13). Catalysed by phospho-N-acetylmuramoyl-pentapeptide-transferase: mraY.
* Undecaprenyl-diphospho-N-acetylmuramoyl-L-alanyl-D-glutamyl-meso-2,6-diaminopimeloyl-D-alanyl-D-alanine => Undecaprenyl-diphospho-N-acetylmuramoyl-(N-acetylglucosamine)-L-alanyl-D-glutamyl-meso-2,6-diaminopimeloyl-D-alanyl-D-alanine. Undecaprenyl-diphospho-N-acetylmuramoyl-L-alanyl-D-glutamyl-meso-2,6-diaminopimeloyl-D-alanyl-D-alanine + UDP-N-acetyl-alpha-D-glucosamine <=> Undecaprenyl-diphospho-N-acetylmuramoyl-(N-acetylglucosamine)-L-alanyl-D-glutamyl-meso-2,6-diaminopimeloyl-D-alanyl-D-alanine + UDP (R05032, EC 2.4.1.227). Catalysed by UDP-N-acetylglucosamine--N-acetylmuramyl-(pentapeptide) pyrophosphoryl-undecaprenol N-acetylglucosamine transferase: PALO_07030.
* UDP-N-acetyl-3-(1-carboxyvinyl)-D-glucosamine => UDP-N-acetylmuramate. UDP-N-acetylmuramate + NADP+ <=> UDP-N-acetyl-3-(1-carboxyvinyl)-D-glucosamine + NADPH + H+ (R03192, EC 1.3.1.98). Catalysed by UDP-N-acetylmuramate dehydrogenase: murB.
* D-Alanine <=> D-Alanyl-D-alanine. ATP + 2 D-Alanine <=> ADP + Orthophosphate + D-Alanyl-D-alanine (R01150, EC 6.3.2.4). Catalysed by D-alanine-D-alanine ligase: PALO_04270, PALO_10595.
* di-trans,poly-cis-Undecaprenyl diphosphate => di-trans,poly-cis-Undecaprenyl phosphate. di-trans,poly-cis-Undecaprenyl diphosphate + H2O <=> di-trans,poly-cis-Undecaprenyl phosphate + Orthophosphate (R05627, EC 3.6.1.27). Catalysed by undecaprenyl-diphosphatase: PALO_11210.

[Other genes on the map]
* PALO_07035: cell division protein FtsW [K03588; EC 2.4.99.28]
* PALO_07060: penicillin-binding protein, transpeptidase domain protein [K03587; EC 3.4.16.4]
* PALO_09230: putative carboxypeptidase [K07259; EC 3.4.16.4, 3.4.21.-]
* PALO_09715: peptidoglycan glycosyltransferase [K03588; EC 2.4.99.28]
* PALO_09720: penicillin-binding protein, transpeptidase domain protein [K05364]

[Compounds on the reference map, across all species]
UDP-N-acetyl-alpha-D-glucosamine; D-Alanine; trans,trans-Farnesyl diphosphate; UDP-N-acetylmuramoyl-L-alanyl-D-glutamate; D-Alanyl-D-alanine; UDP-N-acetylmuramate; UDP-N-acetylmuramoyl-L-alanine; di-trans,poly-cis-Undecaprenyl diphosphate; UDP-N-acetyl-3-(1-carboxyvinyl)-D-glucosamine; UDPMurNAc(oyl-L-Ala-D-gamma-Glu-L-Lys-D-Ala-D-Ala); MurAc(oyl-L-Ala-D-gamma-Glu-L-Lys-D-Ala-D-Ala)-diphospho-undecaprenol; UDP-N-acetylmuramoyl-L-alanyl-gamma-D-glutamyl-meso-2,6-diaminopimelate; UDP-N-acetylmuramoyl-L-alanyl-D-glutamyl-6-carboxy-L-lysyl-D-alanyl-D-alanine; UDP-N-acetylmuramoyl-L-alanyl-gamma-D-glutamyl-L-lysine; Undecaprenyl-diphospho-N-acetylmuramoyl-(N-acetylglucosamine)-L-alanyl-gamma-D-glutamyl-L-lysyl-D-alanyl-D-alanine; Undecaprenyl-diphospho-N-acetylmuramoyl-(N-acetylglucosamine)-L-alanyl-D-isoglutaminyl-L-lysyl-D-alanyl-D-alanine; Undecaprenyl-diphospho-N-acetylmuramoyl-(N-acetylglucosamine)-L-alanyl-D-isoglutaminyl-L-lysyl-(glycyl)5-D-alanyl-D-alanine; Crosslinked peptidoglycan; Undecaprenyl-diphospho-N-acetylmuramoyl-L-alanyl-D-glutamyl-meso-2,6-diaminopimeloyl-D-alanyl-D-alanine; Undecaprenyl-diphospho-N-acetylmuramoyl-(N-acetylglucosamine)-L-alanyl-D-glutamyl-meso-2,6-diaminopimeloyl-D-alanyl-D-alanine; Undecaprenyl-diphospho-N-acetylmuramoyl-(N-acetylglucosamine)-L-alanyl-D-isoglutaminyl-L-lysyl-(glycyl)-D-alanyl-D-alanine; Undecaprenyl-diphospho-N-acetylmuramoyl-(N-acetylglucosamine)-L-alanyl-D-isoglutaminyl-L-lysyl-(glycyl)3-D-alanyl-D-alanine; Undecaprenyl-diphospho-N-acetylmuramoyl-(N-acetylglucosamine)-L-alanyl-gamma-D-glutamyl-L-lysyl-(L-alanyl-L-alanyl)-D-alanyl-D-alanine; Undecaprenyl-diphospho-N-acetylmuramoyl-(N-acetylglucosamine)-L-alanyl-gamma-D-glutamyl-L-lysyl-(L-alanyl)-D-alanyl-D-alanine; di-trans,poly-cis-Undecaprenyl phosphate; di-trans,poly-cis-Undecaprenol; UDP-N-acetyl-alpha-D-muramoyl-L-alanyl-L-glutamate

Name of this pathway: Peptidoglycan biosynthesis - Cutibacterium avidum
KEGG pathway pra00550
Class: Metabolism > Glycan biosynthesis and metabolism

Peptidoglycan is a macromolecule made of long aminosugar strands cross-linked by short peptides. It forms the cell wall in bacteria surrounding the cytoplasmic membrane. The glycan strands are typically comprised of repeating N-acetylglucosamine (GlcNAc) and N-acetylmuramic acid (MurNAc) disaccharides. Each MurNAc is linked to a peptide of three to five amino acid residues. Disaccharide subunits are first assembled on the cytoplasmic side of the bacterial membrane on a polyisoprenoid anchor (lipid I and II). Polymerization of disaccharide subunits by transglycosylases and cross-linking of glycan strands by transpeptidases occur on the other side of the membrane. Bacterial cell wall biosynthesis inhibitors form a major class of antibiotics.

[Related pathways]
* D-Amino acid metabolism; Amino sugar and nucleotide sugar metabolism; Terpenoid backbone biosynthesis
